Organism: Clostridium fungisolvens. Proteins placed by automatic annotation (unreviewed entries).

Sub-pathway: D-glyceraldehyde 3-phosphate and acetaldehyde from 2-deoxy-alpha-D-ribose 1-phosphate
Step 2 of 2: deoxyribose-phosphate aldolase (EC 4.1.2.4). Genes: deoC (bsdtw1_03180, A0A6V8SJX6)
  2-deoxy-D-ribose 5-phosphate = D-glyceraldehyde 3-phosphate + acetaldehyde [RHEA:12821]

Pathway: 2-deoxy-D-ribose 1-phosphate degradation (carbohydrate degradation) in Clostridium fungisolvens.
